L-isoleucine biosynthesis I (from threonine)

Organism: Citrus sinensis
Source: SweetorangeCyc enzyme list, placed on PMN pathways by enzyme name (computationally predicted pathway/genome database)

Identifier: ILEUSYN-PWY
Pathway class: L-isoleucine Biosynthesis
Part of: superpathway of branched chain amino acid biosynthesis; superpathway of L-isoleucine biosynthesis I; superpathway of isoleucine and valine biosynthesis
Linked pathways: L-threonine -> L-threonine biosynthesis
Evidence in the reference record: experimental

Summary (from the reference record of this pathway):
All three branched-chain amino acids, leucine, isoleucine and valine, are essential amino acids, which human and animals must obtain from their diet. The biosynthesis pathways in plants are largely inferred from microbial pathways. Valine and leucine are both derived from pyruvate. Their biosynthesis shares the same initial steps. On the other hand, isoleucine is derived from threonine. However, the isoleucine biosynthesis pathway is almost parallel to valine biosynthesis, except for its first step which involves a threonine deaminase. These two pathways share four common enzymes, each enzyme has dual substrate specificity. Many steps in the branched-chain amino acid biosynthesis pathways are commercially significant targets for herbicides. They include threonine deaminase, acetolactate synthase, and ketol-acid reductoisomerase. This pathway occurs in plastids.

Steps:
1. L-threonine => (Z)-2-aminobutenoate + H2O (RXN-15122)
   enzyme: threonine deaminase, encoded by ORANGE1.1G048400M.G
2. (Z)-2-aminobutenoate => 2-iminobutanoate (RXN-15121; spontaneous)
3. 2-iminobutanoate + H2O => 2-oxobutanoate + ammonium (EC 3.5.99.10; RXN-15123; spontaneous)
   follows step 1
4. H+ + pyruvate + 2-oxobutanoate => (S)-2-aceto-2-hydroxybutanoate + CO2 (EC 2.2.1.6; ACETOOHBUTSYN-RXN)
   no enzyme is linked to this step in the database
   follows step 1
5. H+ + (S)-2-aceto-2-hydroxybutanoate + NADPH => (R)-2,3-dihydroxy-3-methylpentanoate + NADP+ (EC 1.1.1.86; ACETOOHBUTREDUCTOISOM-RXN)
   no enzyme is linked to this step in the database
6. (R)-2,3-dihydroxy-3-methylpentanoate => (3S)-3-methyl-2-oxopentanoate + H2O (EC 4.2.1.9; DIHYDROXYMETVALDEHYDRAT-RXN)
   no enzyme is linked to this step in the database
7. L-glutamate + (3S)-3-methyl-2-oxopentanoate => L-isoleucine + 2-oxoglutarate (EC 2.6.1.42; BRANCHED-CHAINAMINOTRANSFERILEU-RXN)
   no enzyme is linked to this step in the database

Genes (1): ORANGE1.1G048400M.G
